Organism: Massilia cavernae. Proteins placed by automatic annotation (unreviewed entries).

Member: galactokinase (EC 2.7.1.6). Genes: galK (D3872_21570, A0A418XE40), galK (D3872_07065, A0A418Y524)
  alpha-D-galactose + ATP = alpha-D-galactose 1-phosphate + ADP + H(+) [RHEA:13553]
Member: UDP-glucose--hexose-1-phosphate uridylyltransferase (EC 2.7.7.12). Genes: D3872_21575 (A0A418XEE5), D3872_07060 (A0A418Y520), galT (D3872_05645, A0A418Y5R0)
  alpha-D-galactose 1-phosphate + UDP-alpha-D-glucose = alpha-D-glucose 1-phosphate + UDP-alpha-D-galactose [RHEA:13989]
Member: UDP-glucose 4-epimerase (EC 5.1.3.2). Genes: galE (D3872_21560, A0A418XE22), galE (D3872_14805, A0A418XRK0)
  UDP-alpha-D-glucose = UDP-alpha-D-galactose [RHEA:22168]

Pathway: galactose metabolism (carbohydrate metabolism) in Massilia cavernae.
